Enzyme classification > EC_6 ligases > EC_6.3 ligase forming carbon-nitrogen bond
Helianthus annuus, MapMan bin assignment (PLAZA 5.0)

Identifier: 50.6.3
Parent bin: Enzyme classification > EC_6 ligases

Genes assigned to this bin (1):
- HanXRQChr14g0444601
